# Coenzyme metabolism > thiamine pyrophosphate biosynthesis > hydroxymethylpyrimidine diphosphate biosynthesis > bifunctional hydroxymethylpyrimidine kinase and thiamine-phosphate diphosphorylase (Th1)

Organism: Gossypium hirsutum
Source: MapMan bin assignment (PLAZA 5.0)

Genes assigned to this bin (2):
- Gohir.A13G035900
- Gohir.D13G034200

Identifier: 7.2.1.2
Parent bin: Coenzyme metabolism > thiamine pyrophosphate biosynthesis > hydroxymethylpyrimidine diphosphate biosynthesis
